UDP-alpha-D-glucuronate biosynthesis in Leptospira congkakensis

Class: Nucleotide-sugar biosynthesis. Proteins placed by automatic annotation (unreviewed entries).

Sub-pathway: UDP-alpha-D-glucuronate from UDP-alpha-D-glucose
Step 1 of 1: UDP-glucose 6-dehydrogenase (EC 1.1.1.22). Genes: EHQ69_17120 (A0A4Z1A8W9)
  UDP-alpha-D-glucose + 2 NAD(+) + H2O = UDP-alpha-D-glucuronate + 2 NADH + 3 H(+) [RHEA:23596]
